# Exopolysaccharide biosynthesis - Kosakonia oryzae
KEGG pathway kor00543
Organism: Kosakonia oryzae (Prokaryotes > Bacteria > Enterobacteria > Kosakonia)
Projected from a reference pathway through KEGG orthologs, so not all of it need apply to this organism.
Class: Metabolism > Glycan biosynthesis and metabolism

## Genes
- wcaJ (AWR26_08930): undecaprenyl-phosphate glucose phosphotransferase [K03606; EC 2.7.8.31]
- wcaI (AWR26_08915): colanic acid biosynthesis fucosyltransferase WcaI [K03208]
- wcaF (AWR26_08895): colanic acid biosynthesis acetyltransferase WcaF [K03818; EC 2.3.1.-]
- wcaE (AWR26_08890): colanic acid biosynthesis glycosyltransferase WcaE [K13683; EC 2.4.-.-]
- wcaC (AWR26_08880): colanic acid biosynthesis glycosyltransferase WcaC [K13684; EC 2.4.-.-]
- wcaB (AWR26_08875): colanic acid biosynthesis acetyltransferase WcaB [K03819; EC 2.3.1.-]
- wcaA (AWR26_08870): colanic acid biosynthesis glycosyltransferase WcaA [K25875]
- wcaL (AWR26_08945): colanic acid biosynthesis glycosyltransferase WcaL [K16703; EC 2.4.-.-]
- wcaK (AWR26_08940): colanic acid biosynthesis pyruvyl transferase WcaK [K16710]
- wecA (AWR26_24255): UDP-N-acetylglucosamine--undecaprenyl-phosphate N-acetylglucosaminephosphotransferase [K02851; EC 2.7.8.33, 2.7.8.35]
- rffM (AWR26_24210): lipopolysaccharide N-acetylmannosaminouronosyltransferase [K02852; EC 2.4.1.180]
- AWR26_24220: TDP-N-acetylfucosamine:lipid II N-acetylfucosaminyltransferase [K12582; EC 2.4.1.325]
- AWR26_16905: poly-beta-1,6 N-acetyl-D-glucosamine synthase [K11936; EC 2.4.1.-]
- pgaD (AWR26_16900): poly-beta-1,6-N-acetyl-D-glucosamine biosynthesis protein PgaD [K11937]
- cysE (AWR26_00635): serine O-acetyltransferase [K00640; EC 2.3.1.30]
